A KEGG organism pathway
Organism: Methanotorris igneus (Prokaryotes > Archaea > Methanobacteriota > Methanotorris)
Derived from the reference map by orthology, which does not show that the pathway is active here.
Only part of this genome's gene assignments is listed here.

Interactions and regulation (reference wiring, genes placed by orthology):
Key: -> activation, -| inhibition, => induced expression, =| repressed expression, --- binding, -+- dissociation, ..> indirect effect, -/- lost interaction, ... state change.
Orthophosphate is linked to Metig_0280 [pstC] (relation type not given)
Molybdate/Tungstate is linked to Metig_0449 [wtpB] (relation type not given)
Alkanesulfonate is linked to Metig_0070 [ssuA] (relation type not given)
Molybdate is linked to Metig_0325 [modA] (relation type not given)
L-Valine/L-Leucine/L-Isoleucine is linked to the complex of Metig_0570 [livM] + Metig_0075 [livK] (relation type not given)

Genes:
Metig_0570: ABC-type transporter, integral membrane subunit [K01998]
Metig_0075: Extracellular ligand-binding receptor [K01999]
Metig_0325: molybdenum ABC transporter, periplasmic molybdate-binding protein [K02020]
Metig_0280: phosphate ABC transporter, inner membrane subunit PstC [K02037]
Metig_0449: ABC-type transporter, integral membrane subunit [K15496]
Metig_0070: ABC-type nitrate/sulfonate/bicarbonate transport system, periplasmic component [K15553]

Name of this pathway: ABC transporters - Methanotorris igneus
KEGG pathway mig02010
Class: Environmental Information Processing > Membrane transport
